Peptidoglycan biosynthesis in Vibrio vulnificus CMCP6

Class: Cell wall biogenesis. Proteins placed by automatic annotation (unreviewed entries).

Member: peptidoglycan glycosyltransferase (EC 2.4.99.28). Genes: mrdB (VV1_0279, A0A3Q0L1L7), ftsW (VV1_0579, A0A3Q0L2A4), VV1_1376 (A0A3Q0L3I8), mrcB (VV1_1651, A0A3Q0L423)
  [GlcNAc-(1->4)-Mur2Ac(oyl-L-Ala-gamma-D-Glu-L-Lys-D-Ala-D-Ala)](n)-di-trans,octa-cis-undecaprenyl diphosphate + beta-D-GlcNAc-(1->4)-Mur2Ac(oyl-L-Ala-gamma-D-Glu-L-Lys-D-Ala-D-Ala)-di-trans,octa-cis-undecaprenyl diphosphate = [GlcNAc-(1->4)-Mur2Ac(oyl-L-Ala-gamma-D-Glu-L-Lys-D-Ala-D-Ala)](n+1)-di-trans,octa-cis-undecaprenyl diphosphate + di-trans,octa-cis-undecaprenyl diphosphate + H(+) [RHEA:23708]
Member: UDP-N-acetylmuramoyl-tripeptide--D-alanyl-D-alanine ligase (EC 6.3.2.10). Genes: murF (VV1_0582, A0A3Q0L2A6)
  D-alanyl-D-alanine + UDP-N-acetyl-alpha-D-muramoyl-L-alanyl-gamma-D-glutamyl-meso-2,6-diaminopimelate + ATP = UDP-N-acetyl-alpha-D-muramoyl-L-alanyl-gamma-D-glutamyl-meso-2,6-diaminopimeloyl-D-alanyl-D-alanine + ADP + phosphate + H(+) [RHEA:28374]
Other members. Genes: mrdA (VV2_1370, A0A3Q0L0F2), VV2_1455 (A0A3Q0L0L3), VV2_1544 (A0A3Q0L0M6), VV2_1681 (A0A3Q0L0Z5), VV1_0281 (A0A3Q0L1Q6), mrdA (VV1_0278, A0A3Q0L1S3), mviN (VV1_0509, A0A3Q0L225), ftsI (VV1_0584, A0A3Q0L278), VV1_2964 (A0A3Q0L6S7)
